Organism: Streptomyces piniterrae. Proteins placed by automatic annotation (unreviewed entries).

Sub-pathway: IMP from 5-formamido-1-(5-phospho-D-ribosyl)imidazole-4-carboxamide
Step 1 of 1: IMP cyclohydrolase (EC 3.5.4.10); phosphoribosylaminoimidazolecarboxamide formyltransferase (EC 2.1.2.3). Genes: purH (FCH28_17775, A0A4V5MLG4)
  IMP + H2O = 5-formamido-1-(5-phospho-D-ribosyl)imidazole-4-carboxamide [RHEA:18445]
  (6R)-10-formyltetrahydrofolate + 5-amino-1-(5-phospho-beta-D-ribosyl)imidazole-4-carboxamide = 5-formamido-1-(5-phospho-D-ribosyl)imidazole-4-carboxamide + (6S)-5,6,7,8-tetrahydrofolate [RHEA:22192]

Sub-pathway: N(1)-(5-phospho-D-ribosyl)glycinamide from 5-phospho-alpha-D-ribose 1-diphosphate
Step 1 of 2: amidophosphoribosyltransferase (EC 2.4.2.14). Genes: purF (FCH28_35395, A0A4U0MPE3)
  5-phospho-beta-D-ribosylamine + L-glutamate + diphosphate = 5-phospho-alpha-D-ribose 1-diphosphate + L-glutamine + H2O [RHEA:14905]
Step 2 of 2: phosphoribosylamine--glycine ligase (EC 6.3.4.13). Genes: purD (FCH28_35310, A0A4U0MNC6)
  5-phospho-beta-D-ribosylamine + glycine + ATP = N(1)-(5-phospho-beta-D-ribosyl)glycinamide + ADP + phosphate + H(+) [RHEA:17453]

Sub-pathway: N(2)-formyl-N(1)-(5-phospho-D-ribosyl)glycinamide from N(1)-(5-phospho-D-ribosyl)glycinamide (10-formyl THF route)
Step 1 of 1: phosphoribosylglycinamide formyltransferase 1 (EC 2.1.2.2). Genes: purN (FCH28_17770, A0A4U0NFV3)
  N(1)-(5-phospho-beta-D-ribosyl)glycinamide + (6R)-10-formyltetrahydrofolate = N(2)-formyl-N(1)-(5-phospho-beta-D-ribosyl)glycinamide + (6S)-5,6,7,8-tetrahydrofolate + H(+) [RHEA:15053]

Sub-pathway: 5-amino-1-(5-phospho-D-ribosyl)imidazole from N(2)-formyl-N(1)-(5-phospho-D-ribosyl)glycinamide
Step 1 of 2: phosphoribosylformylglycinamidine synthase (EC 6.3.5.3). Genes: purS (FCH28_35370, A0A4U0MNE8), purL (FCH28_35380, A0A4U0MNL3)
  N(2)-formyl-N(1)-(5-phospho-beta-D-ribosyl)glycinamide + L-glutamine + ATP + H2O = 2-formamido-N(1)-(5-O-phospho-beta-D-ribosyl)acetamidine + L-glutamate + ADP + phosphate + H(+) [RHEA:17129]
Step 1 of 2: phosphoribosylformylglycinamidine synthase (EC 6.3.5.3); glutaminase (EC 3.5.1.2). Genes: purQ (FCH28_35375, A0A4V5MHP7)
  N(2)-formyl-N(1)-(5-phospho-beta-D-ribosyl)glycinamide + L-glutamine + ATP + H2O = 2-formamido-N(1)-(5-O-phospho-beta-D-ribosyl)acetamidine + L-glutamate + ADP + phosphate + H(+) [RHEA:17129]
  L-glutamine + H2O = L-glutamate + NH4(+) [RHEA:15889]
Step 2 of 2: phosphoribosylformylglycinamidine cyclo-ligase (EC 6.3.3.1). Genes: purM (FCH28_35400, A0A4U0MNN7)
  2-formamido-N(1)-(5-O-phospho-beta-D-ribosyl)acetamidine + ATP = 5-amino-1-(5-phospho-beta-D-ribosyl)imidazole + ADP + phosphate + H(+) [RHEA:23032]

Sub-pathway: 5-amino-1-(5-phospho-D-ribosyl)imidazole-4-carboxylate from 5-amino-1-(5-phospho-D-ribosyl)imidazole (N5-CAIR route)
Step 1 of 2: 5-(carboxyamino)imidazole ribonucleotide synthase (EC 6.3.4.18). Genes: purK (FCH28_34280, A0A4U0MPC6)
  5-amino-1-(5-phospho-beta-D-ribosyl)imidazole + hydrogencarbonate + ATP = 5-carboxyamino-1-(5-phospho-D-ribosyl)imidazole + ADP + phosphate + 2 H(+) [RHEA:19317]
Step 2 of 2: 5-(carboxyamino)imidazole ribonucleotide mutase (EC 5.4.99.18). Genes: purE (FCH28_34275, A0A4V5MHR5)
  5-carboxyamino-1-(5-phospho-D-ribosyl)imidazole + H(+) = 5-amino-1-(5-phospho-D-ribosyl)imidazole-4-carboxylate [RHEA:13193]

Sub-pathway: 5-amino-1-(5-phospho-D-ribosyl)imidazole-4-carboxamide from 5-amino-1-(5-phospho-D-ribosyl)imidazole-4-carboxylate
Step 1 of 2: phosphoribosylaminoimidazolesuccinocarboxamide synthase (EC 6.3.2.6). Genes: purC (FCH28_35325, A0A4U0MNM7)
  5-amino-1-(5-phospho-D-ribosyl)imidazole-4-carboxylate + L-aspartate + ATP = (2S)-2-[5-amino-1-(5-phospho-beta-D-ribosyl)imidazole-4-carboxamido]succinate + ADP + phosphate + 2 H(+) [RHEA:22628]
Step 2 of 2: adenylosuccinate lyase (EC 4.3.2.2). Genes: FCH28_04030 (A0A4U0NX91)
  N(6)-(1,2-dicarboxyethyl)-AMP = fumarate + AMP [RHEA:16853]
  (2S)-2-[5-amino-1-(5-phospho-beta-D-ribosyl)imidazole-4-carboxamido]succinate = 5-amino-1-(5-phospho-beta-D-ribosyl)imidazole-4-carboxamide + fumarate [RHEA:23920]

Sub-pathway: formate from 10-formyl-5,6,7,8-tetrahydrofolate
Step 1 of 1: formyltetrahydrofolate deformylase (EC 3.5.1.10). Genes: purU (FCH28_17425, A0A4U0NG77)
  (6R)-10-formyltetrahydrofolate + H2O = (6S)-5,6,7,8-tetrahydrofolate + formate + H(+) [RHEA:19833]

Pathway: IMP biosynthesis via de novo pathway (purine metabolism) in Streptomyces piniterrae.
